Pathway: Lysine degradation - Pantoea ananatis PA13
KEGG pathway paq00310
Organism: Pantoea ananatis PA13 (Prokaryotes > Bacteria > Enterobacteria > Pantoea)
The steps and any description are KEGG's general ones. This genome's genes are matched to them by orthology.
Class: Metabolism > Amino acid metabolism

Reactions:
  5-Aminopentanoate <=> 5-Oxopentanoate. 5-Aminopentanoate + 2-Oxoglutarate <=> 5-Oxopentanoate + L-Glutamate (R02274, EC 2.6.1.48). Catalysed by 4-aminobutyrate aminotransferase / (S)-3-amino-2-methylpropionate transaminase / 5-aminovalerate transaminase: PAGR_g1624.
  5-Oxopentanoate <=> Glutarate. 5-Oxopentanoate + NAD+ + H2O <=> Glutarate + NADH + H+ (R02401, EC 1.2.1.20). Catalysed by succinate-semialdehyde dehydrogenase / glutarate-semialdehyde dehydrogenase: PAGR_g0478, PAGR_g1612, PAGR_g2739.
  Crotonoyl-CoA => (S)-3-Hydroxybutanoyl-CoA. (S)-3-Hydroxybutanoyl-CoA <=> Crotonoyl-CoA + H2O (R03026, EC 4.2.1.17). Catalysed by 3-hydroxyacyl-CoA dehydrogenase / enoyl-CoA hydratase / 3-hydroxybutyryl-CoA epimerase: PAGR_g1334; 3-hydroxyacyl-CoA dehydrogenase / enoyl-CoA hydratase / 3-hydroxybutyryl-CoA epimerase / enoyl-CoA isomerase: PAGR_g4077.
  (S)-3-Hydroxybutanoyl-CoA <=> Acetoacetyl-CoA. (S)-3-Hydroxybutanoyl-CoA + NAD+ <=> Acetoacetyl-CoA + NADH + H+ (R01975, EC 1.1.1.35). Catalysed by 3-hydroxyacyl-CoA dehydrogenase / enoyl-CoA hydratase / 3-hydroxybutyryl-CoA epimerase: PAGR_g1334; 3-hydroxyacyl-CoA dehydrogenase / enoyl-CoA hydratase / 3-hydroxybutyryl-CoA epimerase / enoyl-CoA isomerase: PAGR_g4077.
  L-Lysine <=> D-Lysine (R00460, EC 5.1.1.10). Catalysed by amino-acid racemase: PAGR_p163.
  2-Oxoadipate => (R)-2-Hydroxyglutarate. 2-Oxoadipate + Oxygen <=> (R)-2-Hydroxyglutarate + CO2 (R13011, EC 1.13.11.93). Catalysed by 2-oxoadipate dioxygenase/decarboxylase: PAGR_g2116.
  (R)-2-Hydroxyglutarate <=> 2-Oxoglutarate (R13036, EC 1.1.-.-). Catalysed by (R)-2-hydroxyglutarate dehydrogenase: PAGR_g2396.
  [Dihydrolipoyllysine-residue succinyltransferase] S-glutaryldihydrolipoyllysine => Glutaryl-CoA. Glutaryl-CoA + Enzyme N6-(dihydrolipoyl)lysine <=> CoA + [Dihydrolipoyllysine-residue succinyltransferase] S-glutaryldihydrolipoyllysine (R02571, EC 2.3.1.61). Catalysed by 2-oxoglutarate dehydrogenase E2 component (dihydrolipoamide succinyltransferase): PAGR_g2983.
  Enzyme N6-(dihydrolipoyl)lysine => Enzyme N6-(lipoyl)lysine. Enzyme N6-(dihydrolipoyl)lysine + NAD+ <=> Enzyme N6-(lipoyl)lysine + NADH + H+ (R07618, EC 1.8.1.4). Catalysed by dihydrolipoyl dehydrogenase: PAGR_g3453.
  L-Lysine => Cadaverine. L-Lysine <=> Cadaverine + CO2 (R00462, EC 4.1.1.18). Catalysed by lysine decarboxylase: PAGR_g3389.
  L-Hydroxylysine => 5-Phosphooxy-L-lysine. GTP + L-Hydroxylysine <=> GDP + 5-Phosphooxy-L-lysine (R03378, EC 2.7.1.81). Catalysed by hydroxylysine kinase: PAGR_g2297.
  4-Trimethylammoniobutanal => 4-Trimethylammoniobutanoate. 4-Trimethylammoniobutanal + NAD+ + H2O <=> 4-Trimethylammoniobutanoate + NADH + H+ (R03283, EC 1.2.1.3). Catalysed by aldehyde dehydrogenase (NAD+): PAGR_g1613, PAGR_g2167.
